Tetrahydrofolate biosynthesis in Sphingomonas yantingensis

Class: Cofactor biosynthesis. Proteins placed by automatic annotation (unreviewed entries).

Sub-pathway: 7,8-dihydrofolate from 2-amino-4-hydroxy-6-hydroxymethyl-7,8-dihydropteridine diphosphate and 4-aminobenzoate
Step 2 of 2: tetrahydrofolate synthase (EC 6.3.2.17). Genes: FHR19_002630 (A0A7W9ARH6)
  (6S)-5,6,7,8-tetrahydrofolyl-(gamma-L-Glu)(n) + L-glutamate + ATP = (6S)-5,6,7,8-tetrahydrofolyl-(gamma-L-Glu)(n+1) + ADP + phosphate + H(+) [RHEA:10580]

Sub-pathway: 5,6,7,8-tetrahydrofolate from 7,8-dihydrofolate
Step 1 of 1: dihydrofolate reductase (EC 1.5.1.3). Genes: FHR19_001340 (A0A7W9EIJ1)
  (6S)-5,6,7,8-tetrahydrofolate + NADP(+) = 7,8-dihydrofolate + NADPH + H(+) [RHEA:15009]

Not placed at a step:
Other members. Genes: FHR19_001508 (A0A7W9APE1)
